MapMan bin: Protein homeostasis > autophagy > phagophore expansion > ATG8-binding cargo receptor activities > cargo receptor protein (PUX7/8/9/13)
Species: Spirodela polyrhiza
Database: MapMan bin assignment (MapMan store resource 545)
Identifier: 19.3.3.1.4
Parent bin: Protein homeostasis > autophagy > phagophore expansion > ATG8-binding cargo receptor activities

Genes assigned to this bin (1):
- spipo1g0050700
